Organism: Faecalibaculum rodentium ALO17, genome GCF_001564455.1 (Erysipelotrichia); 20 of 21 orthologous groups of one pathway present.

- RpsB, Ribosomal protein S2 (COG0052): aalo17_RS04335 (WP_067556001.1, 311 aa)
- RpsC, Ribosomal protein S3 (COG0092): aalo17_RS01980 (WP_067554905.1, 281 aa)
- RpsD, Ribosomal protein S4 or related protein (COG0522): aalo17_RS08695 (WP_067558333.1, 202 aa)
- RpsE, Ribosomal protein S5 (COG0098): aalo17_RS02035 (WP_067554935.1, 168 aa)
- RpsF, Ribosomal protein S6 (COG0360): aalo17_RS03390 (WP_067555613.1, 97 aa)
- RpsG, Ribosomal protein S7 (COG0049): aalo17_RS01905 (WP_067554861.1, 156 aa)
- RpsH, Ribosomal protein S8 (COG0096): aalo17_RS02020 (WP_067554927.1, 131 aa)
- RpsI, Ribosomal protein S9 (COG0103): aalo17_RS02120 (WP_067554979.1, 135 aa)
- RpsJ, Ribosomal protein S10 (COG0051): aalo17_RS01945 (WP_067554884.1, 103 aa)
- RpsK, Ribosomal protein S11 (COG0100): aalo17_RS02065 (WP_067554949.1, 130 aa)
- RpsL, Ribosomal protein S12 (COG0048): aalo17_RS01900 (WP_067554858.1, 137 aa)
- RpsM, Ribosomal protein S13 (COG0099): aalo17_RS02060 (WP_067554947.1, 121 aa)
- RpsN, Ribosomal protein S14 (COG0199): aalo17_RS02015 (WP_067554924.1, 61 aa)
- RpsO, Ribosomal protein S15P/S13E (COG0184): aalo17_RS04845 (WP_067556261.1, 88 aa)
- RpsP, Ribosomal protein S16 (COG0228): aalo17_RS04275 (WP_067555978.1, 89 aa)
- RpsQ, Ribosomal protein S17 (COG0186): aalo17_RS01995 (WP_067554914.1, 86 aa)
- RpsR, Ribosomal protein S18 (COG0238): aalo17_RS03400 (WP_067555619.1, 76 aa)
- RpsS, Ribosomal protein S19 (COG0185): aalo17_RS01970 (WP_067554899.1, 92 aa)
- RpsT, Ribosomal protein S20 (COG0268): aalo17_RS04815 (WP_067556243.1, 88 aa)
- RpsU, Ribosomal protein S21 (COG0828): aalo17_RS05465 (WP_022355884.1, 59 aa)
Not found in this genome: RpsA (COG0539)

Pathway or system: Ribosome 30S subunit.
